A KEGG organism pathway
Organism: Spiroplasma taiwanense (Prokaryotes > Bacteria > Mycoplasmatota > Spiroplasma)
Genes are placed on KEGG's reference pathway by orthology. The organism may not use every step.

Genes
* ssbA (STAIW_v1c00220): single-strand DNA-binding protein [K03111]
* ssbA (STAIW_v1c04480): single-strand DNA-binding protein [K03111]
* recO (STAIW_v1c08230): DNA repair protein recO [K03584]
* recR (STAIW_v1c00080): recombination protein RecR [K06187]
* recA (STAIW_v1c03040): recombinase A [K03553]
* polA (STAIW_v1c09600): DNA polymerase I [K02335; EC 2.7.7.7]
* recD (STAIW_v1c04820): exodeoxyribonuclease V subunit alpha [K03581; EC 3.1.11.5]
* dnaE (STAIW_v1c09610): DNA polymerase III subunit alpha [K02337; EC 2.7.7.7]
* polC (STAIW_v1c08380): DNA polymerase III subunit alpha (PolC) [K03763; EC 2.7.7.7]
* dnaN (STAIW_v1c00020): DNA polymerase III subunit beta [K02338; EC 2.7.7.7]
* dnaX (STAIW_v1c00070): DNA polymerase III subunits gamma and tau [K02343; EC 2.7.7.7]
* holA (STAIW_v1c05890): DNA polymerase III subunit delta [K02340; EC 2.7.7.7]
* holB (STAIW_v1c00100): DNA polymerase III subunit delta' [K02341; EC 2.7.7.7]

This pathway is Homologous recombination - Spiroplasma taiwanense.
KEGG pathway stai03440
Class: Genetic Information Processing > Replication and repair
